1944633.3 (emmamglass/ProbioticsAndWomensHealth): Ascorbate and aldarate metabolism
Organism: Ornithinibacillus massiliensis
5 reactions and 13 genes.
The model file names no subsystems; reactions are grouped by the subsystem or pathway that their identifiers have in BiGG, VMH, KEGG or MetaCyc, so a group may be only a fragment of its pathway.
The model names genes by KEGG entries, such as jeo:JMA_35260. These are probably homologs, not this organism's own genes.

- L-Ascorbate + Protein N-pros-phosphohistidine <-> L-Ascorbate 6-phosphate + Protein histidine in the cytosol. rxn07486 (EC 2.7.1.69), encoded by jeo:JMA_35260 or ocn:CUC15_17000 or bcir:C2I06_15950 or pih:UB51_09680 or vig:BKP57_18390.
- H2O + L-Ascorbate 6-phosphate <-> 3-keto-L-gulonate-6-phosphate in the cytosol. L-ascorbate 6-phosphate lactonase (EC 3.1.1.-), encoded by taz:TREAZ_2887 or pbd:PBOR_25150.
- alpha-L-Arabinose + NAD <-> L-Arabinono-1,4-lactone + NADH + H+ in the cytosol. L-Arabinose:NAD+ 1-oxidoreductase (EC 1.1.1.46), encoded by led:BBK82_32245.
- Glucurone + 2 H2O + NAD <-> D-Glucarate + NADH + 3 H+ in the cytosol. D-Glucuronolactone:NAD+ oxidoreductase (EC 1.2.1.3), encoded by bha:BH0203 or sld:T261_0279 or bha:BH2010 or vig:BKP57_00545.
- L-Galactose + NAD <-> L-Galactono-1,4-lactone + NADH + H+ in the cytosol. L-Galactose:Nad+ 1-Oxidoreductase (EC 1.1.1.122, 1.1.1.316), encoded by rhoz:GXP67_16440.